MapMan bin: Cell cycle organisation > mitosis and meiosis > chromosome segregation > kinetochore proteins > NDC80 outer kinetochore complex > component MUN/SPC24
Species: Arabidopsis thaliana
Database: MapMan bin assignment (PLAZA 5.0)
Identifier: 13.3.2.3.2.4
Parent bin: Cell cycle organisation > mitosis and meiosis > chromosome segregation > kinetochore proteins > NDC80 outer kinetochore complex

Genes assigned to this bin (2):
- AT5G01570 (plectin-like protein)
- AT3G08880 (plectin-like protein)
